# Fatty acid biosynthesis - Candidatus Nitricoxidivorans perseverans
KEGG pathway npv00061
Organism: Candidatus Nitricoxidivorans perseverans (Prokaryotes > Bacteria > Betaproteobacteria > Nitricoxidivorans)
Projected from a reference pathway through KEGG orthologs, so not all of it need apply to this organism.
Class: Metabolism > Lipid metabolism

Fatty acid biosynthesis, elongation (module M00083, complete in this genome)
(1) Acetyl-[acyl-carrier protein] + Malonyl-[acyl-carrier protein] => Acetoacetyl-[acp]. Acetyl-[acyl-carrier protein] + Malonyl-[acyl-carrier protein] <=> Acetoacetyl-[acp] + CO2 + Acyl-carrier protein (R04355, EC 2.3.1.179). Catalysed by 3-oxoacyl-[acyl-carrier-protein] synthase II: fabF (OHM77_03330).
(2) Acetoacetyl-[acp] <=> (3R)-3-Hydroxybutanoyl-[acyl-carrier protein]. (3R)-3-Hydroxybutanoyl-[acyl-carrier protein] + NADP+ <=> Acetoacetyl-[acp] + NADPH + H+ (R04533, EC 1.1.1.100). Catalysed by 3-oxoacyl-[acyl-carrier protein] reductase: fabG (OHM77_03340).
(3) (3R)-3-Hydroxybutanoyl-[acyl-carrier protein] <=> But-2-enoyl-[acyl-carrier protein]. (3R)-3-Hydroxybutanoyl-[acyl-carrier protein] <=> But-2-enoyl-[acyl-carrier protein] + H2O (R04428, EC 4.2.1.59). Catalysed by 3-hydroxyacyl-[acyl-carrier-protein] dehydratase: fabZ (OHM77_02650).
(4) But-2-enoyl-[acyl-carrier protein] <=> Butyryl-[acp]. Butyryl-[acp] + NAD+ <=> But-2-enoyl-[acyl-carrier protein] + NADH + H+ (R04429, EC 1.3.1.9). Catalysed by enoyl-[acyl-carrier protein] reductase I: fabI (OHM77_03470). Alternatively: Butyryl-[acp] + NADP+ <=> But-2-enoyl-[acyl-carrier protein] + NADPH + H+ (R04430, EC 1.3.1.10). Catalysed by enoyl-[acyl-carrier protein] reductase I: fabI.
(5) Butyryl-[acp] + Malonyl-[acyl-carrier protein] => 3-Oxohexanoyl-[acp]. Butyryl-[acp] + Malonyl-[acyl-carrier protein] <=> 3-Oxohexanoyl-[acp] + CO2 + Acyl-carrier protein (R04952, EC 2.3.1.179). Catalysed by 3-oxoacyl-[acyl-carrier-protein] synthase II: fabF.
(6) 3-Oxohexanoyl-[acp] <=> (3R)-3-Hydroxyhexanoyl-[acyl-carrier protein]. (3R)-3-Hydroxyhexanoyl-[acyl-carrier protein] + NADP+ <=> 3-Oxohexanoyl-[acp] + NADPH + H+ (R04953, EC 1.1.1.100). Catalysed by 3-oxoacyl-[acyl-carrier protein] reductase: fabG.
(7) (3R)-3-Hydroxyhexanoyl-[acyl-carrier protein] <=> trans-Hex-2-enoyl-[acp]. (3R)-3-Hydroxyhexanoyl-[acyl-carrier protein] <=> trans-Hex-2-enoyl-[acp] + H2O (R04954, EC 4.2.1.59). Catalysed by 3-hydroxyacyl-[acyl-carrier-protein] dehydratase: fabZ.
(8) trans-Hex-2-enoyl-[acp] <=> Hexanoyl-[acp]. Hexanoyl-[acp] + NAD+ <=> trans-Hex-2-enoyl-[acp] + NADH + H+ (R04955, EC 1.3.1.9). Catalysed by enoyl-[acyl-carrier protein] reductase I: fabI. Alternatively: Hexanoyl-[acp] + NADP+ <=> trans-Hex-2-enoyl-[acp] + NADPH + H+ (R04956, EC 1.3.1.10). Catalysed by enoyl-[acyl-carrier protein] reductase I: fabI.
(9) Hexanoyl-[acp] + Malonyl-[acyl-carrier protein] => 3-Oxooctanoyl-[acp]. Hexanoyl-[acp] + Malonyl-[acyl-carrier protein] <=> 3-Oxooctanoyl-[acp] + CO2 + Acyl-carrier protein (R04957, EC 2.3.1.179). Catalysed by 3-oxoacyl-[acyl-carrier-protein] synthase II: fabF.
(10) 3-Oxooctanoyl-[acp] <=> (3R)-3-Hydroxyoctanoyl-[acyl-carrier protein]. (3R)-3-Hydroxyoctanoyl-[acyl-carrier protein] + NADP+ <=> 3-Oxooctanoyl-[acp] + NADPH + H+ (R04536, EC 1.1.1.100). Catalysed by 3-oxoacyl-[acyl-carrier protein] reductase: fabG.
(11) (3R)-3-Hydroxyoctanoyl-[acyl-carrier protein] <=> trans-Oct-2-enoyl-[acp]. (3R)-3-Hydroxyoctanoyl-[acyl-carrier protein] <=> trans-Oct-2-enoyl-[acp] + H2O (R04537, EC 4.2.1.59). Catalysed by 3-hydroxyacyl-[acyl-carrier-protein] dehydratase: fabZ.
(12) trans-Oct-2-enoyl-[acp] <=> Octanoyl-[acp]. Octanoyl-[acp] + NAD+ <=> trans-Oct-2-enoyl-[acp] + NADH + H+ (R04958, EC 1.3.1.9). Catalysed by enoyl-[acyl-carrier protein] reductase I: fabI. Alternatively: Octanoyl-[acp] + NADP+ <=> trans-Oct-2-enoyl-[acp] + NADPH + H+ (R04959, EC 1.3.1.10). Catalysed by enoyl-[acyl-carrier protein] reductase I: fabI.
(13) Octanoyl-[acp] + Malonyl-[acyl-carrier protein] => 3-Oxodecanoyl-[acp]. Octanoyl-[acp] + Malonyl-[acyl-carrier protein] <=> 3-Oxodecanoyl-[acp] + CO2 + Acyl-carrier protein (R04960, EC 2.3.1.179). Catalysed by 3-oxoacyl-[acyl-carrier-protein] synthase II: fabF.
(14) 3-Oxodecanoyl-[acp] <=> (3R)-3-Hydroxydecanoyl-[acyl-carrier protein]. (3R)-3-Hydroxydecanoyl-[acyl-carrier protein] + NADP+ <=> 3-Oxodecanoyl-[acp] + NADPH (R04534, EC 1.1.1.100). Catalysed by 3-oxoacyl-[acyl-carrier protein] reductase: fabG.
(15) (3R)-3-Hydroxydecanoyl-[acyl-carrier protein] <=> trans-Dec-2-enoyl-[acp]. (3R)-3-Hydroxydecanoyl-[acyl-carrier protein] <=> trans-Dec-2-enoyl-[acp] + H2O (R04535, EC 4.2.1.59). Catalysed by 3-hydroxyacyl-[acyl-carrier-protein] dehydratase: fabZ.
(16) trans-Dec-2-enoyl-[acp] <=> Decanoyl-[acp]. Decanoyl-[acp] + NAD+ <=> trans-Dec-2-enoyl-[acp] + NADH + H+ (R04961, EC 1.3.1.9). Catalysed by enoyl-[acyl-carrier protein] reductase I: fabI. Alternatively: Decanoyl-[acp] + NADP+ <=> trans-Dec-2-enoyl-[acp] + NADPH + H+ (R04962, EC 1.3.1.10). Catalysed by enoyl-[acyl-carrier protein] reductase I: fabI.
(17) Decanoyl-[acp] + Malonyl-[acyl-carrier protein] => 3-Oxododecanoyl-[acp]. Decanoyl-[acp] + Malonyl-[acyl-carrier protein] <=> 3-Oxododecanoyl-[acp] + CO2 + Acyl-carrier protein (R04963, EC 2.3.1.179). Catalysed by 3-oxoacyl-[acyl-carrier-protein] synthase II: fabF.
(18) 3-Oxododecanoyl-[acp] <=> (3R)-3-Hydroxydodecanoyl-[acyl-carrier protein]. (3R)-3-Hydroxydodecanoyl-[acyl-carrier protein] + NADP+ <=> 3-Oxododecanoyl-[acp] + NADPH + H+ (R04964, EC 1.1.1.100). Catalysed by 3-oxoacyl-[acyl-carrier protein] reductase: fabG.
(19) (3R)-3-Hydroxydodecanoyl-[acyl-carrier protein] <=> trans-Dodec-2-enoyl-[acp]. (3R)-3-Hydroxydodecanoyl-[acyl-carrier protein] <=> trans-Dodec-2-enoyl-[acp] + H2O (R04965, EC 4.2.1.59). Catalysed by 3-hydroxyacyl-[acyl-carrier-protein] dehydratase: fabZ.
(20) trans-Dodec-2-enoyl-[acp] <=> Dodecanoyl-[acyl-carrier protein]. Dodecanoyl-[acyl-carrier protein] + NAD+ <=> trans-Dodec-2-enoyl-[acp] + NADH + H+ (R04724, EC 1.3.1.9). Catalysed by enoyl-[acyl-carrier protein] reductase I: fabI. Alternatively: Dodecanoyl-[acyl-carrier protein] + NADP+ <=> trans-Dodec-2-enoyl-[acp] + NADPH + H+ (R04725, EC 1.3.1.10). Catalysed by enoyl-[acyl-carrier protein] reductase I: fabI.
(21) Dodecanoyl-[acyl-carrier protein] + Malonyl-[acyl-carrier protein] => 3-Oxotetradecanoyl-[acp]. Dodecanoyl-[acyl-carrier protein] + Malonyl-[acyl-carrier protein] <=> 3-Oxotetradecanoyl-[acp] + CO2 + Acyl-carrier protein (R04726, EC 2.3.1.179). Catalysed by 3-oxoacyl-[acyl-carrier-protein] synthase II: fabF.
(22) 3-Oxotetradecanoyl-[acp] <=> (3R)-3-Hydroxytetradecanoyl-[acyl-carrier protein]. (3R)-3-Hydroxytetradecanoyl-[acyl-carrier protein] + NADP+ <=> 3-Oxotetradecanoyl-[acp] + NADPH + H+ (R04566, EC 1.1.1.100). Catalysed by 3-oxoacyl-[acyl-carrier protein] reductase: fabG.
(23) (3R)-3-Hydroxytetradecanoyl-[acyl-carrier protein] <=> trans-Tetradec-2-enoyl-[acp]. (3R)-3-Hydroxytetradecanoyl-[acyl-carrier protein] <=> trans-Tetradec-2-enoyl-[acp] + H2O (R04568, EC 4.2.1.59). Catalysed by 3-hydroxyacyl-[acyl-carrier-protein] dehydratase: fabZ.
(24) trans-Tetradec-2-enoyl-[acp] <=> Tetradecanoyl-[acp]. Tetradecanoyl-[acp] + NAD+ <=> trans-Tetradec-2-enoyl-[acp] + NADH + H+ (R04966, EC 1.3.1.9). Catalysed by enoyl-[acyl-carrier protein] reductase I: fabI. Alternatively: Tetradecanoyl-[acp] + NADP+ <=> trans-Tetradec-2-enoyl-[acp] + NADPH + H+ (R04967, EC 1.3.1.10). Catalysed by enoyl-[acyl-carrier protein] reductase I: fabI.
(25) Tetradecanoyl-[acp] + Malonyl-[acyl-carrier protein] => 3-Oxohexadecanoyl-[acp]. Tetradecanoyl-[acp] + Malonyl-[acyl-carrier protein] <=> 3-Oxohexadecanoyl-[acp] + CO2 + Acyl-carrier protein (R04968, EC 2.3.1.179). Catalysed by 3-oxoacyl-[acyl-carrier-protein] synthase II: fabF.
(26) 3-Oxohexadecanoyl-[acp] <=> (3R)-3-Hydroxypalmitoyl-[acyl-carrier protein]. (3R)-3-Hydroxypalmitoyl-[acyl-carrier protein] + NADP+ <=> 3-Oxohexadecanoyl-[acp] + NADPH + H+ (R04543, EC 1.1.1.100). Catalysed by 3-oxoacyl-[acyl-carrier protein] reductase: fabG.
(27) (3R)-3-Hydroxypalmitoyl-[acyl-carrier protein] <=> trans-Hexadec-2-enoyl-[acp]. (3R)-3-Hydroxypalmitoyl-[acyl-carrier protein] <=> trans-Hexadec-2-enoyl-[acp] + H2O (R04544, EC 4.2.1.59). Catalysed by 3-hydroxyacyl-[acyl-carrier-protein] dehydratase: fabZ.
(28) trans-Hexadec-2-enoyl-[acp] <=> Hexadecanoyl-[acp]. Hexadecanoyl-[acp] + NAD+ <=> trans-Hexadec-2-enoyl-[acp] + NADH + H+ (R04969, EC 1.3.1.9). Catalysed by enoyl-[acyl-carrier protein] reductase I: fabI. Alternatively: Hexadecanoyl-[acp] + NADP+ <=> trans-Hexadec-2-enoyl-[acp] + NADPH + H+ (R04970, EC 1.3.1.10). Catalysed by enoyl-[acyl-carrier protein] reductase I: fabI.

Fatty acid biosynthesis, initiation (module M00082, complete in this genome)
(1) Acetyl-CoA <=> Malonyl-CoA. ATP + Acetyl-CoA + HCO3- <=> ADP + Orthophosphate + Malonyl-CoA (R00742, EC 6.4.1.2). Catalysed by acetyl-CoA carboxylase, biotin carboxylase subunit: accC (OHM77_09135); acetyl-CoA carboxylase carboxyl transferase subunit alpha: OHM77_03765; acetyl-CoA carboxylase carboxyl transferase subunit beta: accD (OHM77_04815); acetyl-CoA carboxylase biotin carboxyl carrier protein: accB (OHM77_09130).
(2) Malonyl-CoA => Malonyl-[acyl-carrier protein]. Malonyl-CoA + Acyl-carrier protein <=> CoA + Malonyl-[acyl-carrier protein] (R01626, EC 2.3.1.39). Catalysed by [acyl-carrier-protein] S-malonyltransferase: fabD (OHM77_03345).
(3) From the substrate of step 1: Acetyl-CoA => Acetyl-[acyl-carrier protein]. Reaction R01624. No gene is listed for this step.
(4) Acetyl-[acyl-carrier protein] + Malonyl-[acyl-carrier protein] => Acetoacetyl-[acp]. Reaction R04355 (fabF), as in step 1 of module M00083.
  Alternative to steps 3-4: Acetyl-CoA + Malonyl-[acyl-carrier protein] => Acetoacetyl-[acp]. Acetyl-CoA + Malonyl-[acyl-carrier protein] <=> Acetoacetyl-[acp] + CoA + CO2 (R10707, EC 2.3.1.180). Catalysed by 3-oxoacyl-[acyl-carrier-protein] synthase III: OHM77_03350.

Further reactions
  Hexadecanoic acid => Palmitoyl-CoA. ATP + Hexadecanoic acid + CoA <=> AMP + Palmitoyl-CoA + Diphosphate (R01280, EC 6.2.1.3). Catalysed by long-chain-fatty-acid---CoA ligase: OHM77_04880.
  Acyl-[acyl-carrier protein] + Malonyl-[acyl-carrier protein] => 3-Oxoacyl-[acyl-carrier protein]. Acyl-[acyl-carrier protein] + Malonyl-[acyl-carrier protein] <=> 3-Oxoacyl-[acyl-carrier protein] + CO2 + Acyl-carrier protein (R02768, EC 2.3.1.179). Catalysed by 3-oxoacyl-[acyl-carrier-protein] synthase II: fabF.
  3-Oxoacyl-[acyl-carrier protein] <=> (3R)-3-Hydroxyacyl-[acyl-carrier protein]. (3R)-3-Hydroxyacyl-[acyl-carrier protein] + NADP+ <=> 3-Oxoacyl-[acyl-carrier protein] + NADPH + H+ (R02767, EC 1.1.1.100). Catalysed by 3-oxoacyl-[acyl-carrier protein] reductase: fabG.
  (3R)-3-Hydroxyacyl-[acyl-carrier protein] <=> trans-2,3-Dehydroacyl-[acyl-carrier protein]. (3R)-3-Hydroxyacyl-[acyl-carrier protein] <=> trans-2,3-Dehydroacyl-[acyl-carrier protein] + H2O (R10208, EC 4.2.1.59). Catalysed by 3-hydroxyacyl-[acyl-carrier-protein] dehydratase: fabZ.
  trans-2,3-Dehydroacyl-[acyl-carrier protein] <=> Acyl-[acyl-carrier protein]. Acyl-[acyl-carrier protein] + NAD+ <=> trans-2,3-Dehydroacyl-[acyl-carrier protein] + NADH + H+ (R01403, EC 1.3.1.9). Catalysed by enoyl-[acyl-carrier protein] reductase I: fabI.
  trans-2,3-Dehydroacyl-[acyl-carrier protein] <=> Acyl-[acyl-carrier protein]. Acyl-[acyl-carrier protein] + NADP+ <=> trans-2,3-Dehydroacyl-[acyl-carrier protein] + NADPH + H+ (R01404, EC 1.3.1.10). Catalysed by enoyl-[acyl-carrier protein] reductase I: fabI.
  Hexadecanoyl-[acp] + Malonyl-[acyl-carrier protein] => 3-Oxostearoyl-[acp]. Hexadecanoyl-[acp] + Malonyl-[acyl-carrier protein] <=> 3-Oxostearoyl-[acp] + Acyl-carrier protein + CO2 (R07762, EC 2.3.1.179). Catalysed by 3-oxoacyl-[acyl-carrier-protein] synthase II: fabF.
  3-Oxostearoyl-[acp] <=> (3R)-3-Hydroxyoctadecanoyl-[acyl-carrier protein]. 3-Oxostearoyl-[acp] + NADPH + H+ <=> (3R)-3-Hydroxyoctadecanoyl-[acyl-carrier protein] + NADP+ (R07763, EC 1.1.1.100). Catalysed by 3-oxoacyl-[acyl-carrier protein] reductase: fabG.
  (3R)-3-Hydroxyoctadecanoyl-[acyl-carrier protein] <=> (2E)-Octadecenoyl-[acp]. (3R)-3-Hydroxyoctadecanoyl-[acyl-carrier protein] <=> (2E)-Octadecenoyl-[acp] + H2O (R07764, EC 2.3.1.-, 4.2.1.-). Catalysed by 3-hydroxyacyl-[acyl-carrier-protein] dehydratase: fabZ.
  (2E)-Octadecenoyl-[acp] <=> Octadecanoyl-[acyl-carrier protein]. (2E)-Octadecenoyl-[acp] + NADH + H+ <=> Octadecanoyl-[acyl-carrier protein] + NAD+ (R07765, EC 1.3.1.9). Catalysed by enoyl-[acyl-carrier protein] reductase I: fabI.
  Long-chain fatty acid => Long-chain acyl-CoA. ATP + Long-chain fatty acid + CoA <=> AMP + Diphosphate + Long-chain acyl-CoA (R00390, EC 6.2.1.3). Catalysed by long-chain-fatty-acid---CoA ligase: OHM77_04880.

Other genes on the map
  acpP (OHM77_03335): acyl carrier protein [K02078]

Modules complete in this genome
  beta-Oxidation, acyl-CoA synthesis (M00086)
  Fatty acid biosynthesis, initiation (M00082)
  Fatty acid biosynthesis, elongation (M00083)
